A KEGG organism pathway
Organism: Parasaccharibacter sp. TMW 2.1888 (Prokaryotes > Bacteria > Alphaproteobacteria > Parasaccharibacter)
Genes are placed on KEGG's reference pathway by orthology. The organism may not use every step.

[Genes]
- DTQ13_01065: D-alanine--D-alanine ligase [K01921; EC 6.3.2.4]
- alr (DTQ13_00050): alanine racemase [K01775; EC 5.1.1.1]
- DTQ13_01030: UDP-N-acetylmuramoyl-tripeptide--D-alanyl-D-alanine ligase [K01929; EC 6.3.2.10]
- DTQ13_01035: phospho-N-acetylmuramoyl-pentapeptide-transferase [K01000; EC 2.7.8.13]
- murG (DTQ13_01050): undecaprenyldiphospho-muramoylpentapeptide beta-N-acetylglucosaminyltransferase [K02563; EC 2.4.1.227]

Name of this pathway: Vancomycin resistance - Parasaccharibacter sp. TMW 2.1888
KEGG pathway parz01502
Class: Human Diseases > Drug resistance: antimicrobial
